Pathway: D-Amino acid metabolism - Apilactobacillus apisilvae
KEGG pathway aapi00470
Organism: Apilactobacillus apisilvae (Prokaryotes > Bacteria > Bacilli > Apilactobacillus)
Derived from the reference map by orthology, which does not show that the pathway is active here.
Class: Metabolism > Metabolism of other amino acids

Reactions
* L-Alanine <=> D-Alanine (R00401, EC 5.1.1.1). Catalysed by alanine racemase: alr (MOO46_07125).
* D-Alanine => D-Alanyl-D-alanine. ATP + 2 D-Alanine <=> ADP + Orthophosphate + D-Alanyl-D-alanine (R01150, EC 6.3.2.4). Catalysed by D-alanine-D-alanine ligase: MOO46_00730.
* L-Aspartate <=> D-Aspartate (R00491, EC 5.1.1.13). Catalysed by aspartate racemase: MOO46_01255.
* D-Glutamine => D-Glutamate. D-Glutamine + H2O <=> D-Glutamate + Ammonia (R01579, EC 3.5.1.2). Catalysed by phosphoribosylformylglycinamidine synthase subunit PurQ / glutaminase: purQ (MOO46_02045).
* D-Glutamate => UDP-N-acetylmuramoyl-L-alanyl-D-glutamate. ATP + UDP-N-acetylmuramoyl-L-alanine + D-Glutamate <=> ADP + Orthophosphate + UDP-N-acetylmuramoyl-L-alanyl-D-glutamate (R02783, EC 6.3.2.9). Catalysed by UDP-N-acetylmuramoylalanine--D-glutamate ligase: murD (MOO46_02900).
* L-Glutamate <=> D-Glutamate (R00260, EC 5.1.1.3). Catalysed by glutamate racemase: murI (MOO46_00970).
* LL-2,6-Diaminoheptanedioate <=> meso-2,6-Diaminoheptanedioate (R02735, EC 5.1.1.7). Catalysed by diaminopimelate epimerase: dapF (MOO46_04060).
* meso-2,6-Diaminoheptanedioate => L-Lysine. meso-2,6-Diaminoheptanedioate <=> L-Lysine + CO2 (R00451, EC 4.1.1.20). Catalysed by diaminopimelate decarboxylase: lysA (MOO46_04050).
